Organism: Trochodendron aralioides
Source: MapMan bin assignment (PLAZA 5.0)

Genes assigned to this bin (2):
- TAR626G1508
- TAR626G1659

MapMan bin: Cell cycle organisation > organellar DNA replication > genome stability maintenance > RecA-activity effector (RadA)
Identifier: 13.5.8.4
Parent bin: Cell cycle organisation > organellar DNA replication > genome stability maintenance
